One subsystem of Gut microbiome atlas model msp_0302, a genome-scale metabolic model of unclassified Clostridiales 2 (metagenomic species pangenome msp_0302): 4 reactions.
The model file names no subsystems; reactions are grouped by the subsystem or pathway that their identifiers have in BiGG, VMH, KEGG or MetaCyc, so a group may be only a fragment of its pathway.

1. Biotin:CoA ligase (AMP-forming), EC 6.2.1.11, 6.3.4.9, 6.3.4.10, 6.3.4.11, 6.3.4.15
   PPi + Biotinyl-5-AMP -> ATP + H+ + BIOT  (cytosol)

2. 7,8-Diaminononanoate:carbon-dioxide cyclo-ligase, EC 6.3.3.3
   ATP + CO2 + 7-8-Diaminononanoate -> ADP + Phosphate + 3 H+ + Dethiobiotin  (cytosol)

3. 6-Carboxyhexanoyl-CoA:L-alanine C-carboxyhexanoyltransferase, EC 2.3.1.47
   L-Alanine + H+ + Pimeloyl-CoA -> CoA + CO2 + 8-Amino-7-oxononanoate  (cytosol)

4. Biotinyl-5'-AMP:apo-[carboxylase] ligase (AMP-forming), EC 6.3.4.9, 6.3.4.10, 6.3.4.11, 6.3.4.15
   Biotinyl-5-AMP + Apo-[carboxylase] -> AMP + Holo-[carboxylase]  (cytosol)

Subsystem: Biotin metabolism